Pathway: Oxidative phosphorylation - Latilactobacillus graminis
KEGG pathway lgm00190
Organism: Latilactobacillus graminis (Prokaryotes > Bacteria > Bacilli > Latilactobacillus)
The steps and any description are KEGG's general ones. This genome's genes are matched to them by orthology.
Class: Metabolism > Energy metabolism

Genes:
* LG542_01485: NAD(P)/FAD-dependent oxidoreductase [K03885; EC 1.6.5.9]
* LG542_04110: F0F1 ATP synthase subunit alpha [K02111; EC 7.1.2.2, 7.2.2.1]
* atpD (LG542_04120): F0F1 ATP synthase subunit beta [K02112; EC 7.1.2.2, 7.2.2.1]
* LG542_04115: F0F1 ATP synthase subunit gamma [K02115]
* LG542_04105: F0F1 ATP synthase subunit delta [K02113]
* LG542_04125: F0F1 ATP synthase subunit epsilon [K02114]
* atpB (LG542_04090): F0F1 ATP synthase subunit A [K02108]
* atpF (LG542_04100): F0F1 ATP synthase subunit B [K02109]
* atpE (LG542_04095): F0F1 ATP synthase subunit C [K02110]
* LG542_05015: manganese-dependent inorganic pyrophosphatase [K15986; EC 3.6.1.1]

Modules complete in this genome:
* F-type ATPase, prokaryotes and chloroplasts (M00157)
